Organism: Stenotrophomonas acidaminiphila. Proteins placed by automatic annotation (unreviewed entries).

Sub-pathway: D-alanine from L-alanine
Step 1 of 1: alanine racemase (EC 5.1.1.1). Genes: alr (AOT14_02870, A0A0S1AVG9)
  L-alanine = D-alanine [RHEA:20249]

Pathway: D-alanine biosynthesis (amino-acid biosynthesis) in Stenotrophomonas acidaminiphila.
